Pathway: Fructose and mannose metabolism - Macrococcus animalis
KEGG pathway manm00051
Organism: Macrococcus animalis (Prokaryotes > Bacteria > Bacilli > Macrococcus)
The steps and any description are KEGG's general ones. This genome's genes are matched to them by orthology.
Only part of this genome's gene assignments is listed here.
Class: Metabolism > Carbohydrate metabolism

[Reactions]
  D-Fructose 6-phosphate => D-Fructose 1,6-bisphosphate. ATP + D-Fructose 6-phosphate <=> ADP + D-Fructose 1,6-bisphosphate (R00756, EC 2.7.1.11). Catalysed by 6-phosphofructokinase 1: pfkA (ACMGE9_10565).
  D-Fructose 1,6-bisphosphate => D-Fructose 6-phosphate. D-Fructose 1,6-bisphosphate + H2O <=> D-Fructose 6-phosphate + Orthophosphate (R00762, EC 3.1.3.11). Catalysed by fructose-1,6-bisphosphatase II: glpX (ACMGE9_07990).
  D-Fructose 1,6-bisphosphate <=> D-Glyceraldehyde 3-phosphate. D-Fructose 1,6-bisphosphate <=> Glycerone phosphate + D-Glyceraldehyde 3-phosphate (R01068, EC 4.1.2.13). Catalysed by fructose-bisphosphate aldolase, class II: fdaB (ACMGE9_07975).
  D-Glyceraldehyde 3-phosphate <=> Glycerone phosphate (R01015, EC 5.3.1.1). Catalysed by triosephosphate isomerase (TIM): tpiA (ACMGE9_02685).
  D-Fructose 1-phosphate <=> Glycerone phosphate + D-Glyceraldehyde (R02568, EC 4.1.2.13). Catalysed by fructose-bisphosphate aldolase, class II: fdaB.
  D-Fructose 1-phosphate => D-Fructose 1,6-bisphosphate. ATP + D-Fructose 1-phosphate <=> ADP + D-Fructose 1,6-bisphosphate (R13203, EC 2.7.1.56). Catalysed by 1-phosphofructokinase: pfkB (ACMGE9_03070).
  D-Fructose => D-Fructose 1-phosphate. Protein N(pi)-phospho-L-histidine + D-Fructose <=> Protein histidine + D-Fructose 1-phosphate (R03232, EC 2.7.1.202). Catalysed by fructose PTS system EIIBC or EIIC component: ACMGE9_03065.
  D-Mannose => D-Mannose 6-phosphate. Protein N(pi)-phospho-L-histidine + D-Mannose <=> Protein histidine + D-Mannose 6-phosphate (R02630, EC 2.7.1.191). Catalysed by mannose PTS system EIIBCA component: ACMGE9_04000.
  alpha-D-Glucose <=> D-Fructose (R00878, EC 5.3.1.5). Catalysed by xylose isomerase: xylA (ACMGE9_03765), ACMGE9_09870.
  D-Allose 6-phosphate <=> D-Allulose 6-phosphate (R09030, EC 5.3.1.6). Catalysed by ribose 5-phosphate isomerase B: rpiB (ACMGE9_08030), rpiB (ACMGE9_09865).
